A KEGG organism pathway
Organism: Mesomycoplasma ovipneumoniae (Prokaryotes > Bacteria > Mycoplasmatota > Mesomycoplasma)
The steps and any description are KEGG's general ones. This genome's genes are matched to them by orthology.
Only part of this genome's gene assignments is listed here.

Reactions
- Glycine <=> L-Serine. 5,10-Methylenetetrahydrofolate + Glycine + H2O <=> Tetrahydrofolate + L-Serine (R00945, EC 2.1.2.1). Catalysed by glycine hydroxymethyltransferase: glyA (NCTC10151_00138).

The pathway described above: Cyanoamino acid metabolism - Mesomycoplasma ovipneumoniae
KEGG pathway moe00460
Class: Metabolism > Metabolism of other amino acids
